One subsystem of EMBL GEMs Caulobacter henricii CB4, a genome-scale metabolic model of Caulobacter henricii CB4: 4 reactions and 6 genes.
The model file names no subsystems; reactions are grouped by the subsystem or pathway that their identifiers have in BiGG, VMH, KEGG or MetaCyc, so a group may be only a fragment of its pathway.

reaction | equation | compartment | EC | gene rule | PMID
Deoxyinosine kinase | ATP + Deoxyinosine => ADP + DIMP | cytosol | - | - | -
Phosphoribosylformylglycinamidine synthase | ATP + N2-Formyl-N1-(5-phospho-D-ribosyl)glycinamide + L-Glutamine + H2O => ADP + 2-(Formamido)-N1-(5-phospho-D-ribosyl)acetamidine + L-Glutamate + 2 H+ + Phosphate | cytosol | 6.3.5.3 | WP_062145209.1 and WP_062145217.1 and WP_062145227.1 | -
Phosphoribosylaminoimidazole synthetase | ATP + 2-(Formamido)-N1-(5-phospho-D-ribosyl)acetamidine => ADP + 5-amino-1-(5-phospho-D-ribosyl)imidazole + H+ + Phosphate | cytosol | 6.3.3.1 | WP_062146275.1 | -
Uricase | 2 H2O + O2 + Urate => Allantoin + CO2 + Hydrogen peroxide | cytosol | 1.7.3.3 | WP_062144803.1 or WP_062144839.1 | -

Genes: WP_062146275.1, WP_062145209.1, WP_062145217.1, WP_062145227.1, WP_062144803.1, WP_062144839.1

Subsystem: Nucleotides and nucleic acids